Organism: Beta vulgaris subsp. vulgaris
Source: MapMan bin assignment (MapMan store resource 534)

Genes assigned to this bin (1):
- bv2_023580_ooek

MapMan bin: Cell division > cell cycle organisation > metaphase to anaphase transition > Anaphase-Promoting Complex/Cyclosome (APC/C)-dependent ubiquitination > APC/C E3 ubiquitin protein ligase complex > platform subcomplex > component APC1
Identifier: 13.2.4.1.1.1.1
Parent bin: Cell division > cell cycle organisation > metaphase to anaphase transition > Anaphase-Promoting Complex/Cyclosome (APC/C)-dependent ubiquitination > APC/C E3 ubiquitin protein ligase complex > platform subcomplex
